# Protein modification > phosphorylation > TKL protein kinase superfamily > protein kinase (LRR-XII)

Organism: Phyllostachys edulis
Source: MapMan bin assignment (PLAZA 5.0)

Genes assigned to this bin (54):
- PH02Gene44493
- PH02Gene48337
- PH02Gene29146
- PH02Gene25264
- PH02Gene42246
- PH02Gene32149
- PH02Gene26668
- PH02Gene43899
- PH02Gene19207
- PH02Gene11154
- PH02Gene49097
- PH02Gene29617
- PH02Gene38081
- PH02Gene49339
- PH02Gene37668
- PH02Gene44283
- PH02Gene02486
- PH02Gene46092
- PH02Gene02147
- PH02Gene32774
- PH02Gene41729
- PH02Gene43313
- PH02Gene21999
- PH02Gene38091
- PH02Gene35558
- PH02Gene44490
- PH02Gene06104
- PH02Gene35934
- PH02Gene49119
- PH02Gene47360
- PH02Gene45004
- PH02Gene45050
- PH02Gene49892
- PH02Gene02686
- PH02Gene44025
- PH02Gene38416
- PH02Gene41727
- PH02Gene14464
- PH02Gene43900
- PH02Gene38085
- PH02Gene37672
- PH02Gene48938
- PH02Gene18849
- PH02Gene48044
- PH02Gene30342
- PH02Gene26665
- PH02Gene02687
- PH02Gene46093
- PH02Gene50689
- PH02Gene23999
- PH02Gene16936
- PH02Gene50103
- PH02Gene11155
- PH02Gene35931

Identifier: 18.4.1.12
Parent bin: Protein modification > phosphorylation > TKL protein kinase superfamily
